Pavir.8NG124600 targets
Panicum virgatum, PlantRegMap

Method: promoter motif matches that lie in conserved elements or pass the FunTFBS conservation filter

Targets with a functional binding site (FunTFBS) (59):
Pavir.6NG110800, Pavir.9NG332000, Pavir.2NG610200, Pavir.7NG308600, Pavir.3NG252300, Pavir.3KG076200, Pavir.7NG192400, Pavir.5NG065800, Pavir.6NG332300, Pavir.2NG008100, Pavir.5KG515800, Pavir.2NG465300, Pavir.5NG303700, Pavir.4NG250400, Pavir.3NG205300, Pavir.9NG026600, Pavir.3KG339700, Pavir.1NG254000, Pavir.8KG261300, Pavir.6KG026800, Pavir.9NG297100, Pavir.5KG446600, Pavir.1NG554800, Pavir.1NG018900, Pavir.9NG826000,
Pavir.5KG411500, Pavir.7KG039900, Pavir.J286400, Pavir.1NG500600, Pavir.4NG207400, Pavir.2KG109800, Pavir.9NG290900, Pavir.9NG288000, Pavir.2NG241900, Pavir.1KG079200, Pavir.4KG297600, Pavir.3KG476600, Pavir.7NG136400, Pavir.4NG164100, Pavir.5NG455400, Pavir.5NG437100, Pavir.4KG135800, Pavir.3KG517100, Pavir.7KG247000, Pavir.6NG303800, Pavir.7NG315400, Pavir.9KG614300, Pavir.7NG313900, Pavir.5KG729200, Pavir.7NG043700,
Pavir.6KG155600, Pavir.3KG121200, Pavir.1NG203500, Pavir.5NG321100, Pavir.2KG134800, Pavir.3NG015300, Pavir.4NG296000, Pavir.9NG227700, Pavir.4NG295400

Targets with a motif in a conserved element (329):
Pavir.9NG839300, Pavir.5NG292300, Pavir.2NG279400, Pavir.5KG344400, Pavir.5NG076000, Pavir.6KG049700, Pavir.5NG272200, Pavir.6KG144500, Pavir.1KG414200, Pavir.9NG183600, Pavir.7KG284100, Pavir.2NG371800, Pavir.8KG097100, Pavir.1KG448900, Pavir.1NG299100, Pavir.6NG356200, Pavir.5KG234700, Pavir.1NG434500, Pavir.6KG103900, Pavir.7NG093000, Pavir.6NG276400, Pavir.4NG230200, Pavir.2KG514900, Pavir.J119800, Pavir.1KG435400,
Pavir.2NG461400, Pavir.9NG742200, Pavir.9NG299700, Pavir.2NG487100, Pavir.6KG059100, Pavir.4NG196400, Pavir.5NG249100, Pavir.4NG343000, Pavir.5KG732600, Pavir.J642800, Pavir.5NG434000, Pavir.2KG414700, Pavir.9NG522800, Pavir.9NG543300, Pavir.9KG203600, Pavir.7NG148900, Pavir.5NG215600, Pavir.2KG468800, Pavir.5KG537400, Pavir.9NG054600, Pavir.J126100, Pavir.1KG490500, Pavir.1NG376900, Pavir.6KG402500, Pavir.6NG028900,
Pavir.9KG084600, Pavir.8KG089300, Pavir.5NG273200, Pavir.9NG673300, Pavir.9NG722100, Pavir.J137700, Pavir.9NG196000, Pavir.7KG045900, Pavir.2KG126600, Pavir.2NG314300, Pavir.9NG252900, Pavir.J590700, Pavir.5KG308000, Pavir.J169400, Pavir.7KG217900, Pavir.5NG089400, Pavir.2KG315800, Pavir.5KG547500, Pavir.J466300, Pavir.9NG179600, Pavir.J756200, Pavir.2NG159400, Pavir.6NG238600, Pavir.5KG092500, Pavir.9KG205700,
Pavir.J466200, Pavir.6NG339300, Pavir.9KG031900, Pavir.1NG303500, Pavir.5NG495900, Pavir.5KG544200, Pavir.9NG023000, Pavir.5KG053300, Pavir.4KG325300, Pavir.5KG413500, Pavir.7NG449000, Pavir.1NG110200, Pavir.5KG767100, Pavir.2NG031500, Pavir.8KG176900, Pavir.6KG050900, Pavir.9NG028600, Pavir.7NG200200, Pavir.J517100, Pavir.5NG454300, Pavir.7KG041800, Pavir.8KG249900, Pavir.8NG220900, Pavir.5KG552300, Pavir.3KG422400,
Pavir.1NG006300, Pavir.9NG366100, Pavir.3KG548300, Pavir.9NG138900, Pavir.5KG703100, Pavir.1NG274800, Pavir.9NG442400, Pavir.9NG274900, Pavir.7KG223900, Pavir.5NG029300, Pavir.4NG046500, Pavir.2KG401800, Pavir.2KG151600, Pavir.3KG460000, Pavir.2NG487200, Pavir.3KG214600, Pavir.5NG429400, Pavir.1NG186400, Pavir.8KG367200, Pavir.5NG128800, Pavir.1NG014700, Pavir.7NG401600, Pavir.7NG188200, Pavir.J612800, Pavir.3NG285300,
Pavir.3NG017200, Pavir.1KG297900, Pavir.1KG499100, Pavir.3KG535300, Pavir.5KG434300, Pavir.9NG583400, Pavir.5KG273300, Pavir.9NG023600, Pavir.J377400, Pavir.4NG114800, Pavir.6KG206000, Pavir.6KG032000, Pavir.9NG674200, Pavir.8NG321200, Pavir.9NG673200, Pavir.2KG481900, Pavir.6KG403000, Pavir.3KG037900, Pavir.4KG097500, Pavir.2KG477900, Pavir.9KG605200, Pavir.2KG237200, Pavir.4KG310900, Pavir.2NG011400, Pavir.7KG084900,
Pavir.J557200, Pavir.3KG129000, Pavir.3KG139200, Pavir.9KG505300, Pavir.9NG119100, Pavir.5KG539200, Pavir.4NG280700, Pavir.9NG192800, Pavir.3NG312400, Pavir.6KG284800, Pavir.J774000, Pavir.3NG000600, Pavir.2KG302200, Pavir.3KG423000, Pavir.5NG492800, Pavir.1NG386400, Pavir.9KG646500, Pavir.8KG345400, Pavir.9KG253900, Pavir.5KG103400, Pavir.9KG068600, Pavir.5KG622400, Pavir.9NG117800, Pavir.4NG337300, Pavir.6KG065100,
Pavir.9NG032300, Pavir.5KG508900, Pavir.7KG326400, Pavir.5NG480800, Pavir.3KG177700, Pavir.3KG188100, Pavir.9NG529700, Pavir.5KG217600, Pavir.9KG542600, Pavir.7NG176600, Pavir.8KG218900, Pavir.3KG108000, Pavir.4NG185100, Pavir.9NG566700, Pavir.2KG049900, Pavir.9NG035000, Pavir.5KG650200, Pavir.7NG257700, Pavir.4KG023400, Pavir.1NG424500, Pavir.2KG494700, Pavir.7KG183700, Pavir.1KG200400, Pavir.2NG409000, Pavir.6KG012200,
Pavir.6NG133100, Pavir.2NG492000, Pavir.5KG627500, Pavir.4NG287400, Pavir.1NG210000, Pavir.5KG742300, Pavir.6NG271600, Pavir.1KG415100, Pavir.3NG159700, Pavir.J581900, Pavir.2KG081100, Pavir.9NG010700, Pavir.9KG190800, Pavir.7NG105800, Pavir.5NG032800, Pavir.3KG206100, Pavir.9NG854300, Pavir.9KG534400, Pavir.3NG089500, Pavir.7NG207600, Pavir.2NG229900, Pavir.1NG192100, Pavir.5KG088700, Pavir.9KG523000, Pavir.3NG161400,
Pavir.5KG080600, Pavir.9KG063600, Pavir.5NG165300, Pavir.1KG001500, Pavir.9NG198600, Pavir.1NG021000, Pavir.2KG475100, Pavir.1NG375500, Pavir.1NG407300, Pavir.5KG731500, Pavir.9KG035200, Pavir.6KG027000, Pavir.J766600, Pavir.1NG181600, Pavir.J431900, Pavir.7KG396800, Pavir.1NG473800, Pavir.2KG354300, Pavir.3KG496500, Pavir.1NG499900, Pavir.8NG054800, Pavir.7NG366700, Pavir.J341200, Pavir.8KG045500, Pavir.1NG274700,
Pavir.1NG396800, Pavir.5KG448600, Pavir.3KG050600, Pavir.J410400, Pavir.7NG001400, Pavir.1NG017600, Pavir.7NG394800, Pavir.7NG022100, Pavir.7NG157100, Pavir.J121100, Pavir.9NG560600, Pavir.4KG351300, Pavir.5KG327000, Pavir.7NG220700, Pavir.5NG273400, Pavir.J073700, Pavir.8NG052200, Pavir.3KG191400, Pavir.5NG308300, Pavir.J305300, Pavir.3NG007900, Pavir.9NG150500, Pavir.9KG191000, Pavir.4KG390500, Pavir.9NG273200,
Pavir.J392900, Pavir.9KG081500, Pavir.1NG478700, Pavir.4KG374400, Pavir.3KG454900, Pavir.9NG687900, Pavir.2KG511600, Pavir.5NG404000, Pavir.2NG647300, Pavir.2KG470600, Pavir.4NG114700, Pavir.6KG136700, Pavir.1NG241800, Pavir.8NG070400, Pavir.7NG336700, Pavir.9KG128600, Pavir.4NG239400, Pavir.9KG519000, Pavir.2NG463600, Pavir.8KG049500, Pavir.4KG282300, Pavir.2KG581600, Pavir.5NG265100, Pavir.3KG307900, Pavir.4NG010800,
Pavir.1NG003800, Pavir.2KG121200, Pavir.8KG034800, Pavir.1NG427700, Pavir.3KG218700, Pavir.6KG038000, Pavir.4KG325600, Pavir.1KG416700, Pavir.5NG493900, Pavir.1NG087300, Pavir.1KG298500, Pavir.3KG205900, Pavir.5KG601200, Pavir.9NG151400, Pavir.6NG256800, Pavir.5NG546300, Pavir.J432000, Pavir.9KG605300, Pavir.1KG516600, Pavir.1NG509100, Pavir.7KG124300, Pavir.4KG278400, Pavir.7KG162300, Pavir.9KG062700, Pavir.8NG153600,
Pavir.9KG418300, Pavir.1KG187100, Pavir.5NG185400, Pavir.9NG158500
